Organism: Aegilops tauschii subsp. strangulata. Proteins placed by automatic annotation (unreviewed entries).

Sub-pathway: putrescine from L-ornithine
Step 1 of 1: ornithine decarboxylase (EC 4.1.1.17). Genes: AET5Gv20705900 (A0A453LC16), LOC109773404 (A0A453LHQ4), LOC109781834 (A0A453QZV9)
  L-ornithine + H(+) = putrescine + CO2 [RHEA:22964]

Not placed at a step:
Other members. Genes: LOC109781834 (A0A453R0F3)

Pathway: putrescine biosynthesis via L-ornithine pathway (amine and polyamine biosynthesis) in Aegilops tauschii subsp. strangulata.
